MapMan bin: External stimuli response > light > red/far red light > phytochrome-mediated agravitropism
Species: Carpinus fangiana
Database: MapMan bin assignment (PLAZA 5.0)
Identifier: 26.1.1.8
Parent bin: External stimuli response > light > red/far red light
Child terms with annotated genes: External stimuli response > light > red/far red light > phytochrome-mediated agravitropism > regulator (GIL1) (1)

External stimuli response > light > red/far red light > phytochrome-mediated agravitropism > regulator (GIL1) (1):
Cfa011632
